Purine nucleoside salvage in Streptomyces lavendulae subsp. lavendulae

Class: Purine metabolism. Proteins placed by automatic annotation (unreviewed entries).

Member: purine-nucleoside phosphorylase (EC 2.4.2.1). Genes: mtnP (SLAV_22165, A0A2K8PHQ4)
  a purine D-ribonucleoside + phosphate = a purine nucleobase + alpha-D-ribose 1-phosphate [RHEA:19805]
Member: purine-nucleoside phosphorylase (EC 2.4.2.1). Genes: punA (SLAV_14955, A0A2K8PGT7)
  a purine 2'-deoxy-D-ribonucleoside + phosphate = a purine nucleobase + 2-deoxy-alpha-D-ribose 1-phosphate [RHEA:36431]
